Tricarboxylic acid cycle and glyoxylate/dicarboxylate metabolism in Homo sapiens
Subsystem of ecHepG2 (ecModels, ecHepG2), a genome-scale metabolic model of Homo sapiens. It holds 165 reactions and 43 genes.

1. HMR_8777
   hydroxypyruvate -> CO2 + glycolaldehyde  (mitochondria)

2. (arm) (arm_HMR_8778)
   glycolaldehyde + H2O + NAD+ -> pmet_HMR_8778  (mitochondria)
   Genes: ALDH3A2 or ALDH2 or ALDH1B1 or ALDH9A1 or ALDH7A1

3. (No1) (HMR_8778No1)
   7.9365e-05 prot_P51648 [extracellular] + pmet_HMR_8778 [mitochondria] -> glycolate [mitochondria] + H+ [mitochondria] + NADH [mitochondria]
   Genes: ALDH3A2

4. (No2) (HMR_8778No2)
   7.9365e-05 prot_P05091 [extracellular] + pmet_HMR_8778 [mitochondria] -> glycolate [mitochondria] + H+ [mitochondria] + NADH [mitochondria]
   Genes: ALDH2

5. (No3) (HMR_8778No3)
   7.9365e-05 prot_P30837 [extracellular] + pmet_HMR_8778 [mitochondria] -> glycolate [mitochondria] + H+ [mitochondria] + NADH [mitochondria]
   Genes: ALDH1B1

6. (No4) (HMR_8778No4)
   7.9365e-05 prot_P49189 [extracellular] + pmet_HMR_8778 [mitochondria] -> glycolate [mitochondria] + H+ [mitochondria] + NADH [mitochondria]
   Genes: ALDH9A1

7. (No5) (HMR_8778No5)
   7.9365e-05 prot_P49419 [extracellular] + pmet_HMR_8778 [mitochondria] -> glycolate [mitochondria] + H+ [mitochondria] + NADH [mitochondria]
   Genes: ALDH7A1

8. (No1) (HMR_4465No1)
   H+ [cytosol] + hydroxypyruvate [cytosol] + NADPH [cytosol] + 4.2735e-06 prot_Q9UBQ7 [extracellular] -> glycerate [cytosol] + NADP+ [cytosol]
   Genes: GRHPR

9. (No1) (HMR_8772No1)
   ATP [cytosol] + D-xylulose [cytosol] + 2.5025e-05 prot_P50053 [extracellular] -> ADP [cytosol] + D-xylulose-1-phosphate [cytosol]
   Genes: KHK

10. (arm) (arm_HMR_8773)
   D-xylulose-1-phosphate -> pmet_HMR_8773  (cytosol)
   Genes: ALDOC or ALDOA

11. (No1) (HMR_8773No1)
   4.6529e-06 prot_P09972 [extracellular] + pmet_HMR_8773 [cytosol] -> DHAP [cytosol] + glycolaldehyde [cytosol]
   Genes: ALDOC

12. (reversible) (arm) (arm_HMR_8773_REV)
   DHAP + glycolaldehyde -> pmet_HMR_8773_REV  (cytosol)
   Genes: ALDOC or ALDOA

13. (reversible) (No1) (HMR_8773_REVNo1)
   4.6529e-06 prot_P09972 [extracellular] + pmet_HMR_8773_REV [cytosol] -> D-xylulose-1-phosphate [cytosol]
   Genes: ALDOC

14. (reversible) (No2) (HMR_8773_REVNo2)
   4.6529e-06 prot_P04075 [extracellular] + pmet_HMR_8773_REV [cytosol] -> D-xylulose-1-phosphate [cytosol]
   Genes: ALDOA

15. (arm) (arm_HMR_8775)
   glycolaldehyde + H2O + NAD+ -> pmet_HMR_8775  (cytosol)
   Genes: ALDH3B1 or ALDH3A2 or ALDH3A1 or ALDH9A1 or ALDH7A1

16. (No1) (HMR_8775No1)
   6.132e-06 prot_P43353 [extracellular] + pmet_HMR_8775 [cytosol] -> glycolate [cytosol] + H+ [cytosol] + NADH [cytosol]
   Genes: ALDH3B1

17. (No2) (HMR_8775No2)
   7.9365e-05 prot_P51648 [extracellular] + pmet_HMR_8775 [cytosol] -> glycolate [cytosol] + H+ [cytosol] + NADH [cytosol]
   Genes: ALDH3A2

18. (No3) (HMR_8775No3)
   6.132e-06 prot_P30838 [extracellular] + pmet_HMR_8775 [cytosol] -> glycolate [cytosol] + H+ [cytosol] + NADH [cytosol]
   Genes: ALDH3A1

19. (No4) (HMR_8775No4)
   7.9365e-05 prot_P49189 [extracellular] + pmet_HMR_8775 [cytosol] -> glycolate [cytosol] + H+ [cytosol] + NADH [cytosol]
   Genes: ALDH9A1

20. (No5) (HMR_8775No5)
   7.9365e-05 prot_P49419 [extracellular] + pmet_HMR_8775 [cytosol] -> glycolate [cytosol] + H+ [cytosol] + NADH [cytosol]
   Genes: ALDH7A1

21. (No2) (HMR_8773No2)
   4.6529e-06 prot_P04075 [extracellular] + pmet_HMR_8773 [cytosol] -> DHAP [cytosol] + glycolaldehyde [cytosol]
   Genes: ALDOA

22. (arm) (arm_HMR_8780)
   glyoxalate + H2O + NAD+ -> pmet_HMR_8780  (cytosol)
   Genes: LDHB or UEVLD or LDHD

23. (No1) (HMR_8780No1)
   4.6296e-06 prot_P07195 [extracellular] + pmet_HMR_8780 [cytosol] -> H+ [cytosol] + NADH [cytosol] + oxalate [cytosol]
   Genes: LDHB

24. (No2) (HMR_8780No2)
   4.6296e-06 prot_Q8IX04 [extracellular] + pmet_HMR_8780 [cytosol] -> H+ [cytosol] + NADH [cytosol] + oxalate [cytosol]
   Genes: UEVLD

25. (No3) (HMR_8780No3)
   1.8519e-07 prot_Q86WU2 [extracellular] + pmet_HMR_8780 [cytosol] -> H+ [cytosol] + NADH [cytosol] + oxalate [cytosol]
   Genes: LDHD

26. (No1) (HMR_8782No1)
   H+ [cytosol] + hydroxypyruvate [cytosol] + NADH [cytosol] + 4.2735e-06 prot_Q9UBQ7 [extracellular] -> glycerate [cytosol] + NAD+ [cytosol]
   Genes: GRHPR

27. (arm) (arm_HMR_0710)
   isocitrate + NADP+ -> pmet_HMR_0710  (cytosol)
   Genes: IDH1 or IDH2

28. (No1) (HMR_0710No1)
   pmet_HMR_0710 [cytosol] + 4.7646e-06 prot_O75874 [extracellular] -> AKG [cytosol] + CO2 [cytosol] + H+ [cytosol] + NADPH [cytosol]
   Genes: IDH1

29. (No2) (HMR_0710No2)
   pmet_HMR_0710 [cytosol] + 4.7646e-06 prot_P48735 [extracellular] -> AKG [cytosol] + CO2 [cytosol] + H+ [cytosol] + NADPH [cytosol]
   Genes: IDH2

30. (No1) (HMR_3787No1)
   acetoacetate [mitochondria] + succinyl-CoA [mitochondria] + 2.8258e-06 prot_P55809 [extracellular] -> acetoacetyl-CoA [mitochondria] + succinate [mitochondria]
   Genes: OXCT1

31. (arm) (arm_HMR_4147)
   CoA + GTP + succinate -> pmet_HMR_4147  (mitochondria)
   Genes: KANK1 or SUCLA2 or SUCLG1 or SUCLG2

32. (No1) (HMR_4147No1)
   pmet_HMR_4147 [mitochondria] + 3.9179e-06 prot_Q14678 [extracellular] -> GDP [mitochondria] + Pi [mitochondria] + succinyl-CoA [mitochondria]
   Genes: KANK1

33. (arm) (arm_HMR_4152)
   ADP + Pi + succinyl-CoA -> pmet_HMR_4152  (mitochondria)
   Genes: SUCLA2 or SUCLG1 or SUCLG2

34. (No1) (HMR_4152No1)
   1.382e-06 prot_Q9P2R7 [extracellular] + pmet_HMR_4152 [mitochondria] -> ATP [mitochondria] + CoA [mitochondria] + succinate [mitochondria]
   Genes: SUCLA2

35. (reversible) (arm) (arm_HMR_4152_REV)
   ATP + CoA + succinate -> pmet_HMR_4152_REV  (mitochondria)
   Genes: SUCLA2 or SUCLG1 or SUCLG2

36. (reversible) (No1) (HMR_4152_REVNo1)
   3.9179e-06 prot_Q9P2R7 [extracellular] + pmet_HMR_4152_REV [mitochondria] -> ADP [mitochondria] + Pi [mitochondria] + succinyl-CoA [mitochondria]
   Genes: SUCLA2

37. (reversible) (arm) (arm_HMR_4147_REV)
   GDP + Pi + succinyl-CoA -> pmet_HMR_4147_REV  (mitochondria)
   Genes: KANK1 or SUCLA2 or SUCLG1 or SUCLG2

38. (reversible) (No1) (HMR_4147_REVNo1)
   1.382e-06 prot_Q14678 [extracellular] + pmet_HMR_4147_REV [mitochondria] -> CoA [mitochondria] + GTP [mitochondria] + succinate [mitochondria]
   Genes: KANK1

39. (reversible) (arm) (arm_HMR_4652_REV)
   succinate + ubiquinone -> pmet_HMR_4652_REV  (mitochondria)
   Genes: SDHA or SDHB or SDHC or SDHD

40. (reversible) (No1) (HMR_4652_REVNo1)
   1.6633e-06 prot_P31040 [extracellular] + pmet_HMR_4652_REV [mitochondria] -> fumarate [mitochondria] + ubiquinol [mitochondria]
   Genes: SDHA

41. (No1) (HMR_4410No1)
   fumarate [mitochondria] + H2O [mitochondria] + 1.3603e-06 prot_P07954 [extracellular] -> malate [mitochondria]
   Genes: FH

42. (reversible) (No1) (HMR_4141_REVNo1)
   malate [mitochondria] + NAD+ [mitochondria] + 1.1111e-06 prot_P40926 [extracellular] -> H+ [mitochondria] + NADH [mitochondria] + OAA [mitochondria]
   Genes: MDH2

43. (No1) (HMR_4141No1)
   H+ [mitochondria] + NADH [mitochondria] + OAA [mitochondria] + 3.5251e-08 prot_P40926 [extracellular] -> malate [mitochondria] + NAD+ [mitochondria]
   Genes: MDH2

44. (reversible) (No1) (HMR_4410_REVNo1)
   malate [mitochondria] + 5.144e-07 prot_P07954 [extracellular] -> fumarate [mitochondria] + H2O [mitochondria]
   Genes: FH

45. (arm) (arm_HMR_4652)
   fumarate + ubiquinol -> pmet_HMR_4652  (mitochondria)
   Genes: SDHA or SDHB or SDHC or SDHD

46. (No1) (HMR_4652No1)
   pmet_HMR_4652 [mitochondria] + 3.4897e-06 prot_P31040 [extracellular] -> succinate [mitochondria] + ubiquinone [mitochondria]
   Genes: SDHA

47. (reversible) (arm) (arm_HMR_8743_REV)
   FAD + succinate -> pmet_HMR_8743_REV  (mitochondria)
   Genes: SDHA or SDHB or SDHC or SDHD

48. (reversible) (No1) (HMR_8743_REVNo1)
   1.6633e-06 prot_P31040 [extracellular] + pmet_HMR_8743_REV [mitochondria] -> FADH2 [mitochondria] + fumarate [mitochondria]
   Genes: SDHA

49. (arm) (arm_HMR_8743)
   FADH2 + fumarate -> pmet_HMR_8743  (mitochondria)
   Genes: SDHA or SDHB or SDHC or SDHD

50. (No1) (HMR_8743No1)
   3.4897e-06 prot_P31040 [extracellular] + pmet_HMR_8743 [mitochondria] -> FAD [mitochondria] + succinate [mitochondria]
   Genes: SDHA

51. (No2) (HMR_8743No2)
   3.4897e-06 prot_P21912 [extracellular] + pmet_HMR_8743 [mitochondria] -> FAD [mitochondria] + succinate [mitochondria]
   Genes: SDHB

52. (No3) (HMR_8743No3)
   3.4897e-06 prot_Q99643 [extracellular] + pmet_HMR_8743 [mitochondria] -> FAD [mitochondria] + succinate [mitochondria]
   Genes: SDHC

53. (No4) (HMR_8743No4)
   3.4897e-06 prot_O14521 [extracellular] + pmet_HMR_8743 [mitochondria] -> FAD [mitochondria] + succinate [mitochondria]
   Genes: SDHD

54. (reversible) (No2) (HMR_8743_REVNo2)
   1.6633e-06 prot_P21912 [extracellular] + pmet_HMR_8743_REV [mitochondria] -> FADH2 [mitochondria] + fumarate [mitochondria]
   Genes: SDHB

55. (reversible) (No3) (HMR_8743_REVNo3)
   1.6633e-06 prot_Q99643 [extracellular] + pmet_HMR_8743_REV [mitochondria] -> FADH2 [mitochondria] + fumarate [mitochondria]
   Genes: SDHC

56. (reversible) (No4) (HMR_8743_REVNo4)
   1.6633e-06 prot_O14521 [extracellular] + pmet_HMR_8743_REV [mitochondria] -> FADH2 [mitochondria] + fumarate [mitochondria]
   Genes: SDHD

57. (No2) (HMR_4652No2)
   pmet_HMR_4652 [mitochondria] + 3.4897e-06 prot_P21912 [extracellular] -> succinate [mitochondria] + ubiquinone [mitochondria]
   Genes: SDHB

58. (No3) (HMR_4652No3)
   pmet_HMR_4652 [mitochondria] + 3.4897e-06 prot_Q99643 [extracellular] -> succinate [mitochondria] + ubiquinone [mitochondria]
   Genes: SDHC

59. (No4) (HMR_4652No4)
   pmet_HMR_4652 [mitochondria] + 3.4897e-06 prot_O14521 [extracellular] -> succinate [mitochondria] + ubiquinone [mitochondria]
   Genes: SDHD

60. (reversible) (No1) (HMR_4145_REVNo1)
   acetyl-CoA [mitochondria] + H2O [mitochondria] + OAA [mitochondria] + 1.6633e-06 prot_O75390 [extracellular] -> citrate [mitochondria] + CoA [mitochondria]
   Genes: CS

61. (No1) (HMR_4145No1)
   citrate [mitochondria] + CoA [mitochondria] + 1.6633e-06 prot_O75390 [extracellular] -> acetyl-CoA [mitochondria] + H2O [mitochondria] + OAA [mitochondria]
   Genes: CS

62. (arm) (arm_HMR_4456)
   citrate -> pmet_HMR_4456  (mitochondria)
   Genes: ACO2 or ACO1

63. (No1) (HMR_4456No1)
   pmet_HMR_4456 [mitochondria] + 5.2411e-05 prot_Q99798 [extracellular] -> isocitrate [mitochondria]
   Genes: ACO2

64. (arm) (arm_HMR_3957)
   isocitrate + NAD+ -> pmet_HMR_3957  (mitochondria)
   Genes: IDH3G or IDH3B or IDH3A

65. (No1) (HMR_3957No1)
   pmet_HMR_3957 [mitochondria] + 9.2593e-06 prot_P51553 [extracellular] -> AKG [mitochondria] + CO2 [mitochondria] + H+ [mitochondria] + NADH [mitochondria]
   Genes: IDH3G

66. (arm) (arm_HMR_4209)
   AKG + thiamin-PP -> pmet_HMR_4209  (mitochondria)
   Genes: OGDH or DHTKD1 or OGDHL

67. (No1) (HMR_4209No1)
   0.00020281 prot_Q02218 [extracellular] + pmet_HMR_4209 [mitochondria] -> 3-carboxy-1-hydroxypropyl-ThPP [mitochondria] + CO2 [mitochondria]
   Genes: OGDH

68. (arm) (arm_HMR_6413)
   3-carboxy-1-hydroxypropyl-ThPP + lipoamide -> pmet_HMR_6413  (mitochondria)
   Genes: OGDH or DHTKD1 or OGDHL

69. (No1) (HMR_6413No1)
   0.00020281 prot_Q02218 [extracellular] + pmet_HMR_6413 [mitochondria] -> S-succinyldihydrolipoamide [mitochondria] + thiamin-PP [mitochondria]
   Genes: OGDH

70. (No1) (HMR_6414No1)
   CoA [mitochondria] + S-succinyldihydrolipoamide [mitochondria] + 9.4162e-06 prot_P36957 [extracellular] -> dihydrolipoamide [mitochondria] + succinyl-CoA [mitochondria]
   Genes: DLST

71. (reversible) (No1) (HMR_6414_REVNo1)
   dihydrolipoamide [mitochondria] + succinyl-CoA [mitochondria] + 0.00042215 prot_P36957 [extracellular] -> CoA [mitochondria] + S-succinyldihydrolipoamide [mitochondria]
   Genes: DLST

72. (No2) (HMR_6413No2)
   0.00020281 prot_Q96HY7 [extracellular] + pmet_HMR_6413 [mitochondria] -> S-succinyldihydrolipoamide [mitochondria] + thiamin-PP [mitochondria]
   Genes: DHTKD1

73. (No3) (HMR_6413No3)
   3.9739e-06 prot_Q9ULD0 [extracellular] + pmet_HMR_6413 [mitochondria] -> S-succinyldihydrolipoamide [mitochondria] + thiamin-PP [mitochondria]
   Genes: OGDHL

74. (No2) (HMR_4209No2)
   0.00020281 prot_Q96HY7 [extracellular] + pmet_HMR_4209 [mitochondria] -> 3-carboxy-1-hydroxypropyl-ThPP [mitochondria] + CO2 [mitochondria]
   Genes: DHTKD1

75. (No3) (HMR_4209No3)
   3.9739e-06 prot_Q9ULD0 [extracellular] + pmet_HMR_4209 [mitochondria] -> 3-carboxy-1-hydroxypropyl-ThPP [mitochondria] + CO2 [mitochondria]
   Genes: OGDHL

76. (arm) (arm_HMR_5297)
   AKG + CoA + NAD+ -> pmet_HMR_5297  (mitochondria)
   Genes: DLD or OGDH or PDHX or DLST or DHTKD1 or OGDHL

77. (No1) (HMR_5297No1)
   4.8393e-07 prot_P09622 [extracellular] + pmet_HMR_5297 [mitochondria] -> CO2 [mitochondria] + H+ [mitochondria] + NADH [mitochondria] + succinyl-CoA [mitochondria]
   Genes: DLD

78. (No2) (HMR_5297No2)
   0.00020281 prot_Q02218 [extracellular] + pmet_HMR_5297 [mitochondria] -> CO2 [mitochondria] + H+ [mitochondria] + NADH [mitochondria] + succinyl-CoA [mitochondria]
   Genes: OGDH

79. (No3) (HMR_5297No3)
   4.8393e-07 prot_O00330 [extracellular] + pmet_HMR_5297 [mitochondria] -> CO2 [mitochondria] + H+ [mitochondria] + NADH [mitochondria] + succinyl-CoA [mitochondria]
   Genes: PDHX

80. (No4) (HMR_5297No4)
   9.4162e-06 prot_P36957 [extracellular] + pmet_HMR_5297 [mitochondria] -> CO2 [mitochondria] + H+ [mitochondria] + NADH [mitochondria] + succinyl-CoA [mitochondria]
   Genes: DLST

81. (No5) (HMR_5297No5)
   0.00020281 prot_Q96HY7 [extracellular] + pmet_HMR_5297 [mitochondria] -> CO2 [mitochondria] + H+ [mitochondria] + NADH [mitochondria] + succinyl-CoA [mitochondria]
   Genes: DHTKD1

82. (No6) (HMR_5297No6)
   3.9739e-06 prot_Q9ULD0 [extracellular] + pmet_HMR_5297 [mitochondria] -> CO2 [mitochondria] + H+ [mitochondria] + NADH [mitochondria] + succinyl-CoA [mitochondria]
   Genes: OGDHL

83. (arm) (arm_HMR_6411)
   AKG + lipoamide -> pmet_HMR_6411  (mitochondria)
   Genes: OGDH or DHTKD1 or OGDHL

84. (No1) (HMR_6411No1)
   0.00020281 prot_Q02218 [extracellular] + pmet_HMR_6411 [mitochondria] -> CO2 [mitochondria] + S-succinyldihydrolipoamide [mitochondria]
   Genes: OGDH

85. (No2) (HMR_6411No2)
   0.00020281 prot_Q96HY7 [extracellular] + pmet_HMR_6411 [mitochondria] -> CO2 [mitochondria] + S-succinyldihydrolipoamide [mitochondria]
   Genes: DHTKD1

86. (No3) (HMR_6411No3)
   3.9739e-06 prot_Q9ULD0 [extracellular] + pmet_HMR_6411 [mitochondria] -> CO2 [mitochondria] + S-succinyldihydrolipoamide [mitochondria]
   Genes: OGDHL

87. (No2) (HMR_3957No2)
   pmet_HMR_3957 [mitochondria] + 9.2593e-06 prot_O43837 [extracellular] -> AKG [mitochondria] + CO2 [mitochondria] + H+ [mitochondria] + NADH [mitochondria]
   Genes: IDH3B

88. (No3) (HMR_3957No3)
   pmet_HMR_3957 [mitochondria] + 9.2593e-06 prot_P50213 [extracellular] -> AKG [mitochondria] + CO2 [mitochondria] + H+ [mitochondria] + NADH [mitochondria]
   Genes: IDH3A

89. (arm) (arm_HMR_3958)
   isocitrate + NADP+ -> pmet_HMR_3958  (mitochondria)
   Genes: IDH1 or IDH2

90. (No1) (HMR_3958No1)
   4.7646e-06 prot_O75874 [extracellular] + pmet_HMR_3958 [mitochondria] -> AKG [mitochondria] + CO2 [mitochondria] + H+ [mitochondria] + NADPH [mitochondria]
   Genes: IDH1

91. (No2) (HMR_3958No2)
   4.7646e-06 prot_P48735 [extracellular] + pmet_HMR_3958 [mitochondria] -> AKG [mitochondria] + CO2 [mitochondria] + H+ [mitochondria] + NADPH [mitochondria]
   Genes: IDH2

92. (reversible) (arm) (arm_HMR_4456_REV)
   isocitrate -> pmet_HMR_4456_REV  (mitochondria)
   Genes: ACO2 or ACO1

93. (reversible) (No1) (HMR_4456_REVNo1)
   0.00025253 prot_Q99798 [extracellular] + pmet_HMR_4456_REV [mitochondria] -> citrate [mitochondria]
   Genes: ACO2

94. (No1) (HMR_5294No1)
   citrate [mitochondria] + 1.7253e-06 prot_Q8N0X4 [extracellular] -> acetate [mitochondria] + OAA [mitochondria]
   Genes: CLYBL

95. (reversible) (arm) (arm_HMR_4458_REV)
   citrate -> pmet_HMR_4458_REV  (mitochondria)
   Genes: ACO2 or ACO1

96. (reversible) (No1) (HMR_4458_REVNo1)
   5.2411e-05 prot_Q99798 [extracellular] + pmet_HMR_4458_REV [mitochondria] -> cis-aconitate [mitochondria] + H2O [mitochondria]
   Genes: ACO2

97. (arm) (arm_HMR_4458)
   cis-aconitate + H2O -> pmet_HMR_4458  (mitochondria)
   Genes: ACO2 or ACO1

98. (No1) (HMR_4458No1)
   8.4175e-05 prot_Q99798 [extracellular] + pmet_HMR_4458 [mitochondria] -> citrate [mitochondria]
   Genes: ACO2

99. (No2) (HMR_4458No2)
   8.4175e-05 prot_P21399 [extracellular] + pmet_HMR_4458 [mitochondria] -> citrate [mitochondria]
   Genes: ACO1

100. (arm) (arm_HMR_4589)
   cis-aconitate + H2O -> pmet_HMR_4589  (mitochondria)
   Genes: ACO2 or ACO1

101. (No1) (HMR_4589No1)
   8.4175e-05 prot_Q99798 [extracellular] + pmet_HMR_4589 [mitochondria] -> isocitrate [mitochondria]
   Genes: ACO2

102. (reversible) (arm) (arm_HMR_4586_REV)
   isocitrate + NADP+ -> pmet_HMR_4586_REV  (mitochondria)
   Genes: IDH1 or IDH2

103. (reversible) (No1) (HMR_4586_REVNo1)
   4.7646e-06 prot_O75874 [extracellular] + pmet_HMR_4586_REV [mitochondria] -> H+ [mitochondria] + NADPH [mitochondria] + oxalosuccinate [mitochondria]
   Genes: IDH1

104. (arm) (arm_HMR_4112)
   oxalosuccinate -> pmet_HMR_4112  (mitochondria)
   Genes: IDH1 or IDH2

105. (No1) (HMR_4112No1)
   4.7646e-06 prot_O75874 [extracellular] + pmet_HMR_4112 [mitochondria] -> AKG [mitochondria] + CO2 [mitochondria]
   Genes: IDH1

106. (No2) (HMR_4112No2)
   4.7646e-06 prot_P48735 [extracellular] + pmet_HMR_4112 [mitochondria] -> AKG [mitochondria] + CO2 [mitochondria]
   Genes: IDH2

107. (arm) (arm_HMR_4586)
   H+ + NADPH + oxalosuccinate -> pmet_HMR_4586  (mitochondria)
   Genes: IDH1 or IDH2

108. (No1) (HMR_4586No1)
   4.7646e-06 prot_O75874 [extracellular] + pmet_HMR_4586 [mitochondria] -> isocitrate [mitochondria] + NADP+ [mitochondria]
   Genes: IDH1

109. (reversible) (arm) (arm_HMR_4588_REV)
   isocitrate + NAD+ -> pmet_HMR_4588_REV  (mitochondria)
   Genes: IDH1 or IDH2

110. (reversible) (No1) (HMR_4588_REVNo1)
   4.7646e-06 prot_O75874 [extracellular] + pmet_HMR_4588_REV [mitochondria] -> H+ [mitochondria] + NADH [mitochondria] + oxalosuccinate [mitochondria]
   Genes: IDH1

111. (arm) (arm_HMR_4588)
   H+ + NADH + oxalosuccinate -> pmet_HMR_4588  (mitochondria)
   Genes: IDH1 or IDH2

112. (No1) (HMR_4588No1)
   4.7646e-06 prot_O75874 [extracellular] + pmet_HMR_4588 [mitochondria] -> isocitrate [mitochondria] + NAD+ [mitochondria]
   Genes: IDH1

113. (reversible) (arm) (arm_HMR_4589_REV)
   isocitrate -> pmet_HMR_4589_REV  (mitochondria)
   Genes: ACO2 or ACO1

114. (reversible) (No1) (HMR_4589_REVNo1)
   0.00025253 prot_Q99798 [extracellular] + pmet_HMR_4589_REV [mitochondria] -> cis-aconitate [mitochondria] + H2O [mitochondria]
   Genes: ACO2

115. (reversible) (No2) (HMR_4589_REVNo2)
   0.00025253 prot_P21399 [extracellular] + pmet_HMR_4589_REV [mitochondria] -> cis-aconitate [mitochondria] + H2O [mitochondria]
   Genes: ACO1

116. (No2) (HMR_4588No2)
   4.7646e-06 prot_P48735 [extracellular] + pmet_HMR_4588 [mitochondria] -> isocitrate [mitochondria] + NAD+ [mitochondria]
   Genes: IDH2

117. (reversible) (No2) (HMR_4588_REVNo2)
   4.7646e-06 prot_P48735 [extracellular] + pmet_HMR_4588_REV [mitochondria] -> H+ [mitochondria] + NADH [mitochondria] + oxalosuccinate [mitochondria]
   Genes: IDH2

118. (No2) (HMR_4586No2)
   4.7646e-06 prot_P48735 [extracellular] + pmet_HMR_4586 [mitochondria] -> isocitrate [mitochondria] + NADP+ [mitochondria]
   Genes: IDH2

119. (reversible) (No2) (HMR_4586_REVNo2)
   4.7646e-06 prot_P48735 [extracellular] + pmet_HMR_4586_REV [mitochondria] -> H+ [mitochondria] + NADPH [mitochondria] + oxalosuccinate [mitochondria]
   Genes: IDH2

120. (No2) (HMR_4589No2)
   8.4175e-05 prot_P21399 [extracellular] + pmet_HMR_4589 [mitochondria] -> isocitrate [mitochondria]
   Genes: ACO1

121. (reversible) (No2) (HMR_4458_REVNo2)
   5.2411e-05 prot_P21399 [extracellular] + pmet_HMR_4458_REV [mitochondria] -> cis-aconitate [mitochondria] + H2O [mitochondria]
   Genes: ACO1

122. (reversible) (No2) (HMR_4456_REVNo2)
   0.00025253 prot_P21399 [extracellular] + pmet_HMR_4456_REV [mitochondria] -> citrate [mitochondria]
   Genes: ACO1

123. (No2) (HMR_4456No2)
   5.2411e-05 prot_P21399 [extracellular] + pmet_HMR_4456 [mitochondria] -> isocitrate [mitochondria]
   Genes: ACO1

124. (reversible) (No2) (HMR_4652_REVNo2)
   1.6633e-06 prot_P21912 [extracellular] + pmet_HMR_4652_REV [mitochondria] -> fumarate [mitochondria] + ubiquinol [mitochondria]
   Genes: SDHB

125. (reversible) (No3) (HMR_4652_REVNo3)
   1.6633e-06 prot_Q99643 [extracellular] + pmet_HMR_4652_REV [mitochondria] -> fumarate [mitochondria] + ubiquinol [mitochondria]
   Genes: SDHC

126. (reversible) (No4) (HMR_4652_REVNo4)
   1.6633e-06 prot_O14521 [extracellular] + pmet_HMR_4652_REV [mitochondria] -> fumarate [mitochondria] + ubiquinol [mitochondria]
   Genes: SDHD

127. (reversible) (No2) (HMR_4147_REVNo2)
   1.382e-06 prot_Q9P2R7 [extracellular] + pmet_HMR_4147_REV [mitochondria] -> CoA [mitochondria] + GTP [mitochondria] + succinate [mitochondria]
   Genes: SUCLA2

128. (reversible) (No3) (HMR_4147_REVNo3)
   1.382e-06 prot_P53597 [extracellular] + pmet_HMR_4147_REV [mitochondria] -> CoA [mitochondria] + GTP [mitochondria] + succinate [mitochondria]
   Genes: SUCLG1

129. (reversible) (No4) (HMR_4147_REVNo4)
   1.6947e-05 prot_Q96I99 [extracellular] + pmet_HMR_4147_REV [mitochondria] -> CoA [mitochondria] + GTP [mitochondria] + succinate [mitochondria]
   Genes: SUCLG2

130. (reversible) (No2) (HMR_4152_REVNo2)
   3.9179e-06 prot_P53597 [extracellular] + pmet_HMR_4152_REV [mitochondria] -> ADP [mitochondria] + Pi [mitochondria] + succinyl-CoA [mitochondria]
   Genes: SUCLG1

131. (reversible) (No3) (HMR_4152_REVNo3)
   1.6947e-05 prot_Q96I99 [extracellular] + pmet_HMR_4152_REV [mitochondria] -> ADP [mitochondria] + Pi [mitochondria] + succinyl-CoA [mitochondria]
   Genes: SUCLG2

132. (No2) (HMR_4152No2)
   1.382e-06 prot_P53597 [extracellular] + pmet_HMR_4152 [mitochondria] -> ATP [mitochondria] + CoA [mitochondria] + succinate [mitochondria]
   Genes: SUCLG1

133. (No3) (HMR_4152No3)
   1.6947e-05 prot_Q96I99 [extracellular] + pmet_HMR_4152 [mitochondria] -> ATP [mitochondria] + CoA [mitochondria] + succinate [mitochondria]
   Genes: SUCLG2

134. (No2) (HMR_4147No2)
   3.9179e-06 prot_Q9P2R7 [extracellular] + pmet_HMR_4147 [mitochondria] -> GDP [mitochondria] + Pi [mitochondria] + succinyl-CoA [mitochondria]
   Genes: SUCLA2

135. (No3) (HMR_4147No3)
   3.9179e-06 prot_P53597 [extracellular] + pmet_HMR_4147 [mitochondria] -> GDP [mitochondria] + Pi [mitochondria] + succinyl-CoA [mitochondria]
   Genes: SUCLG1

136. (No4) (HMR_4147No4)
   1.6947e-05 prot_Q96I99 [extracellular] + pmet_HMR_4147 [mitochondria] -> GDP [mitochondria] + Pi [mitochondria] + succinyl-CoA [mitochondria]
   Genes: SUCLG2

137. (arm) (arm_HMR_4111)
   oxalosuccinate -> pmet_HMR_4111  (cytosol)
   Genes: IDH1 or IDH2

138. (No1) (HMR_4111No1)
   4.7646e-06 prot_O75874 [extracellular] + pmet_HMR_4111 [cytosol] -> AKG [cytosol] + CO2 [cytosol]
   Genes: IDH1

139. (No2) (HMR_4111No2)
   4.7646e-06 prot_P48735 [extracellular] + pmet_HMR_4111 [cytosol] -> AKG [cytosol] + CO2 [cytosol]
   Genes: IDH2

140. (arm) (arm_HMR_4113)
   oxalosuccinate -> pmet_HMR_4113  (peroxisome)
   Genes: IDH1 or IDH2

141. (No1) (HMR_4113No1)
   4.7646e-06 prot_O75874 [extracellular] + pmet_HMR_4113 [peroxisome] -> AKG [peroxisome] + CO2 [peroxisome]
   Genes: IDH1

142. (No2) (HMR_4113No2)
   4.7646e-06 prot_P48735 [extracellular] + pmet_HMR_4113 [peroxisome] -> AKG [peroxisome] + CO2 [peroxisome]
   Genes: IDH2

143. (No1) (HMR_4139No1)
   H+ [cytosol] + NADH [cytosol] + OAA [cytosol] + 3.5251e-08 prot_P40925 [extracellular] -> malate [cytosol] + NAD+ [cytosol]
   Genes: MDH1

144. (reversible) (No1) (HMR_4139_REVNo1)
   malate [cytosol] + NAD+ [cytosol] + 1.1111e-06 prot_P40925 [extracellular] -> H+ [cytosol] + NADH [cytosol] + OAA [cytosol]
   Genes: MDH1

145. (reversible) (No1) (HMR_4408_REVNo1)
   malate [cytosol] + 5.144e-07 prot_P07954 [extracellular] -> fumarate [cytosol] + H2O [cytosol]
   Genes: FH

146. (No1) (HMR_4408No1)
   fumarate [cytosol] + H2O [cytosol] + 1.3603e-06 prot_P07954 [extracellular] -> malate [cytosol]
   Genes: FH

147. (No1) (HMR_4149No1)
   ATP [cytosol] + citrate [cytosol] + CoA [cytosol] + 1.7361e-05 prot_P53396 [extracellular] -> acetyl-CoA [cytosol] + ADP [cytosol] + OAA [cytosol] + Pi [cytosol]
   Genes: ACLY

148. (arm) (arm_HMR_4454)
   citrate -> pmet_HMR_4454  (cytosol)
   Genes: ACO1 or IREB2

149. (No1) (HMR_4454No1)
   pmet_HMR_4454 [cytosol] + 5.2411e-05 prot_P21399 [extracellular] -> isocitrate [cytosol]
   Genes: ACO1

150. (reversible) (arm) (arm_HMR_4454_REV)
   isocitrate -> pmet_HMR_4454_REV  (cytosol)
   Genes: ACO1 or IREB2

151. (reversible) (No1) (HMR_4454_REVNo1)
   0.00025253 prot_P21399 [extracellular] + pmet_HMR_4454_REV [cytosol] -> citrate [cytosol]
   Genes: ACO1

152. (reversible) (No2) (HMR_4454_REVNo2)
   0.00025253 prot_P48200 [extracellular] + pmet_HMR_4454_REV [cytosol] -> citrate [cytosol]
   Genes: IREB2

153. (reversible) (arm) (arm_HMR_4585_REV)
   isocitrate + NADP+ -> pmet_HMR_4585_REV  (cytosol)
   Genes: IDH1 or IDH2

154. (reversible) (No1) (HMR_4585_REVNo1)
   4.7646e-06 prot_O75874 [extracellular] + pmet_HMR_4585_REV [cytosol] -> H+ [cytosol] + NADPH [cytosol] + oxalosuccinate [cytosol]
   Genes: IDH1

155. (arm) (arm_HMR_4585)
   H+ + NADPH + oxalosuccinate -> pmet_HMR_4585  (cytosol)
   Genes: IDH1 or IDH2

156. (No1) (HMR_4585No1)
   4.7646e-06 prot_O75874 [extracellular] + pmet_HMR_4585 [cytosol] -> isocitrate [cytosol] + NADP+ [cytosol]
   Genes: IDH1

157. (No2) (HMR_4585No2)
   4.7646e-06 prot_P48735 [extracellular] + pmet_HMR_4585 [cytosol] -> isocitrate [cytosol] + NADP+ [cytosol]
   Genes: IDH2

158. (reversible) (No2) (HMR_4585_REVNo2)
   4.7646e-06 prot_P48735 [extracellular] + pmet_HMR_4585_REV [cytosol] -> H+ [cytosol] + NADPH [cytosol] + oxalosuccinate [cytosol]
   Genes: IDH2

159. (No2) (HMR_4454No2)
   pmet_HMR_4454 [cytosol] + 5.2411e-05 prot_P48200 [extracellular] -> isocitrate [cytosol]
   Genes: IREB2

160. (arm) (arm_HMR_4587)
   H+ + NADPH + oxalosuccinate -> pmet_HMR_4587  (peroxisome)
   Genes: IDH1 or IDH2

161. (No1) (HMR_4587No1)
   4.7646e-06 prot_O75874 [extracellular] + pmet_HMR_4587 [peroxisome] -> isocitrate [peroxisome] + NADP+ [peroxisome]
   Genes: IDH1

162. (reversible) (arm) (arm_HMR_4587_REV)
   isocitrate + NADP+ -> pmet_HMR_4587_REV  (peroxisome)
   Genes: IDH1 or IDH2

163. (reversible) (No1) (HMR_4587_REVNo1)
   4.7646e-06 prot_O75874 [extracellular] + pmet_HMR_4587_REV [peroxisome] -> H+ [peroxisome] + NADPH [peroxisome] + oxalosuccinate [peroxisome]
   Genes: IDH1

164. (reversible) (No2) (HMR_4587_REVNo2)
   4.7646e-06 prot_P48735 [extracellular] + pmet_HMR_4587_REV [peroxisome] -> H+ [peroxisome] + NADPH [peroxisome] + oxalosuccinate [peroxisome]
   Genes: IDH2

165. (No2) (HMR_4587No2)
   4.7646e-06 prot_P48735 [extracellular] + pmet_HMR_4587 [peroxisome] -> isocitrate [peroxisome] + NADP+ [peroxisome]
   Genes: IDH2

Genes: IDH1, IDH2, OXCT1, IDH3G, IDH3B, IDH3A, MDH1, MDH2, CS, KANK1, SUCLA2, SUCLG1, SUCLG2, ACLY, OGDH, DHTKD1, OGDHL, FH, ACO1, IREB2, ACO2, GRHPR, SDHA, SDHB, SDHC, SDHD, CLYBL, DLD, PDHX, DLST, KHK, ALDOC, ALDOA, ALDH3B1, ALDH3A2, ALDH3A1, ALDH9A1, ALDH7A1, ALDH2, ALDH1B1, LDHB, UEVLD, LDHD